Type III secretion system in Zymobacter palmae IAM14233

Genome GCF_003610015.1 (Gammaproteobacteria); 6 of 37 orthologous groups present.

- FlgN, Flagellar biosynthesis/type III secretory pathway chaperone FlgN (COG3418): ZBT109_RS07925 (WP_027705465.1, 155 aa)
- MltE, Lytic murein transglycosylase or regulatory protein (may contain LysM/invasin domain), includes type III secretion system proteins IagB/IpgF/YsaH (COG0741): ZBT109_RS05250 (WP_027705372.1, 664 aa), ZBT109_RS05745 (WP_051523724.1, 758 aa), ZBT109_RS11135 (WP_197714341.1, 244 aa)
- SctL, Flagellar biosynthesis/Type III secretion system stator protein FliH/YscL/OrgB/HrpE, SctL family (COG1317): ZBT109_RS07720 (WP_051523941.1, 265 aa)
- SctN, Flagellar biosynthesis/Type III secretion system ATPase FliI/YscN/InvC/EscN, SctN family (COG1157): ZBT109_RS07725 (WP_269460470.1, 482 aa)
- SctQ, Flagellar biosynthesis/Type III secretion system protein FliN/YscQ/SpaO/HrcQ, SctQ family (COG1886): ZBT109_RS07750 (WP_027705520.1, 168 aa)
- YlqH, Type III secretion system substrate exporter, FlhB-like (COG2257): ZBT109_RS08070 (WP_051524138.1, 103 aa)
Not found in this genome: LcrH (COG6021), LcrQ (COG6030), SctA (COG6009), SctB (COG6010), SctD (COG6011), SctE (COG5613), SctF (COG6012), SctG (COG3126), SctI (COG6013), SctJ (COG4669), SctK (COG6014), SctO (COG6015), SctP (COG6016), SctR (COG4790), SctS (COG4794), SctT (COG4791), SctU (COG4792), SctV (COG4789), SctW (COG6017), SycN (COG6023), TyeA (COG6024), YopE (COG6025), YopH (COG5599), YopM (COG4886), YopP (COG6026), YopR (COG6028), YopT (COG6029), YscB (COG6020), YscE (COG6019), YscG (COG6018), YscX (COG6022)
